# Vang03g01660 targets

Organism: Vigna angularis
Source: PlantRegMap
Method: promoter motif matches that lie in conserved elements or pass the FunTFBS conservation filter

Targets with a functional binding site (FunTFBS) (3):
Vang0667s00020, Vang0685s00040, Vang10g04430

Targets with a motif in a conserved element (47):
Vang0268s00020, Vang01g17140, Vang07g04010, Vang05g09130, Vang01g03330, Vang11g17410, Vang0062ss00050, Vang07g03080, Vang0197s00240, Vang03g03640, Vang04g16030, Vang03g09400, Vang06g13380, Vang06g02200, Vang0374s00160, Vang04g12600, Vang05g09730, Vang02g03370, Vang0204s00130, Vang0039ss01800, Vang0021ss02790, Vang06g06550, Vang0900s00020, Vang0038s00490, Vang06g05920,
Vang02g06850, Vang0084s00360, Vang0143s00010, Vang0364s00180, Vang10g07260, Vang0027ss00330, Vang0669s00060, Vang0010ss02870, Vang0032ss02340, Vang06g03540, Vang04g07240, Vang03g11360, Vang0654s00010, Vang0004ss00580, Vang0114s00240, Vang0002ss00920, Vang0021ss00800, Vang02g05790, Vang02g05400, Vang04g02210, Vang04g01850, Vang05g06750
